MapMan bin: RNA biosynthesis > RNA polymerase II-dependent transcription > transcription initiation > TFIIh basal transcription factor complex > core module > component SSL2/XPB
Species: Spirodela polyrhiza
Database: MapMan bin assignment (MapMan store resource 545)
Identifier: 15.3.3.5.1.3
Parent bin: RNA biosynthesis > RNA polymerase II-dependent transcription > transcription initiation > TFIIh basal transcription factor complex > core module

Genes assigned to this bin (1):
- spipo8g0071200
